Organism: Dyella choica. Proteins placed by automatic annotation (unreviewed entries).

Sub-pathway: L-leucine from 3-methyl-2-oxobutanoate
Step 1 of 4: 2-isopropylmalate synthase (EC 2.3.3.13). Genes: leuA (EKH80_14960, A0A432M3Q4)
  3-methyl-2-oxobutanoate + acetyl-CoA + H2O = (2S)-2-isopropylmalate + CoA + H(+) [RHEA:21524]
Step 2 of 4: 3-isopropylmalate dehydratase (EC 4.2.1.33). Genes: leuC (EKH80_14950, A0A432M3L9), leuD (EKH80_14945, A0A432M3U3)
  (2R,3S)-3-isopropylmalate = (2S)-2-isopropylmalate [RHEA:32287]
Step 3 of 4: 3-isopropylmalate dehydrogenase (EC 1.1.1.85). Genes: leuB (EKH80_14940, A0A432M3X3)
  (2R,3S)-3-isopropylmalate + NAD(+) = 4-methyl-2-oxopentanoate + CO2 + NADH [RHEA:32271]
Step 4 of 4: branched-chain-amino-acid transaminase (EC 2.6.1.42). Genes: ilvE (EKH80_22505, A0A3S0PIK3)
  L-isoleucine + 2-oxoglutarate = (S)-3-methyl-2-oxopentanoate + L-glutamate [RHEA:24801]
  L-leucine + 2-oxoglutarate = 4-methyl-2-oxopentanoate + L-glutamate [RHEA:18321]
  L-valine + 2-oxoglutarate = 3-methyl-2-oxobutanoate + L-glutamate [RHEA:24813]
Step 4 of 4: branched-chain-amino-acid transaminase (EC 2.6.1.42). Genes: ilvE (EKH80_14955, A0A3S0PHA9)
  L-valine + 2-oxoglutarate = 3-methyl-2-oxobutanoate + L-glutamate [RHEA:24813]
  L-isoleucine + 2-oxoglutarate = (S)-3-methyl-2-oxopentanoate + L-glutamate [RHEA:24801]
  L-leucine + 2-oxoglutarate = 4-methyl-2-oxopentanoate + L-glutamate [RHEA:18321]

Pathway: L-leucine biosynthesis (amino-acid biosynthesis) in Dyella choica.
